Cell wall organisation > cell wall proteins > hydroxyproline-rich glycoprotein activities > arabinogalactan-protein activities > arabinogalactan protein glycosylation > hydroxyproline-O-galactosyltransferase (HPGT)
Populus trichocarpa, MapMan bin assignment (PLAZA 5.0)

Identifier: 21.4.1.1.5.2
Parent bin: Cell wall organisation > cell wall proteins > hydroxyproline-rich glycoprotein activities > arabinogalactan-protein activities > arabinogalactan protein glycosylation

Genes assigned to this bin (4):
LOC7465400 LOC7458225 LOC18100689 LOC18105666
